AMP biosynthesis via de novo pathway in Thioflexithrix psekupsensis

Class: Purine metabolism. Proteins placed by automatic annotation (unreviewed entries).

Sub-pathway: AMP from IMP
Step 1 of 2: adenylosuccinate synthase (EC 6.3.4.4). Genes: purA (TPSD3_09330, A0A251X9Z2)
  IMP + L-aspartate + GTP = N(6)-(1,2-dicarboxyethyl)-AMP + GDP + phosphate + 2 H(+) [RHEA:15753]
Step 2 of 2: adenylosuccinate lyase (EC 4.3.2.2). Genes: TPSD3_14705 (A0A251X576)
  N(6)-(1,2-dicarboxyethyl)-AMP = fumarate + AMP [RHEA:16853]
  (2S)-2-[5-amino-1-(5-phospho-beta-D-ribosyl)imidazole-4-carboxamido]succinate = 5-amino-1-(5-phospho-beta-D-ribosyl)imidazole-4-carboxamide + fumarate [RHEA:23920]
